Acetyl-CoA biosynthesis in Thioploca ingrica

Class: Metabolic intermediate biosynthesis. Proteins placed by automatic annotation (unreviewed entries).

Sub-pathway: acetyl-CoA from acetate
Step 1 of 2: acetate kinase (EC 2.7.2.1). Genes: ackA (THII_2859, A0A090BVN3)
  acetate + ATP = acetyl phosphate + ADP [RHEA:11352]
